# Acarbose and validamycin biosynthesis - Xanthomonas cannabis DAR41331
KEGG pathway xcd00525
Organism: Xanthomonas cannabis DAR41331
Genes are placed on KEGG's reference pathway by orthology. The organism may not use every step.
Only part of this genome's gene assignments is listed here.
Class: Metabolism > Biosynthesis of other secondary metabolites

Reactions
  dTDP-glucose => dTDP-4-oxo-6-deoxy-D-glucose. dTDP-glucose <=> dTDP-4-oxo-6-deoxy-D-glucose + H2O (R06513, EC 4.2.1.46). Catalysed by dTDP-glucose 4,6-dehydratase: rfbB (RZV17_16710).
